Organism: Rattus norvegicus (translated from human by orthology)

Regulation collected from pathway and interaction resources:
1. Atg12 (Ubiquitin-like protein ATG12) activates [this gene product] [HINT, HPRD, InnateDB, IntAct, KEGG, Lit-BM-17, SPIKE, Wang; PMID 12207896, 17353931, 20562859, 23202584, 24191030, 33961781, 35271311, 11825910, 12482611, 12890687, 22342342, 11265251, 17145710, 9759731, 9852036]
2. A0A8I6A2T9 activates [this gene product] [PhosphoSite, REACH, SIGNOR, SPIKE, Sparser; PMID 32186433, 33796531, 36528756, 17145710]
3. Atg10 activates [this gene product] [AlzPathway, HINT, HPRD, HuRI, InnateDB, SPIKE; PMID 15197469, 12482611, 16963840, 10508157]
4. A6IHR3 activates [this gene product] [SIGNOR; PMID 36528756]
5. A6IUK8 acts on [this gene product] [ARN; PMID 19001857]
6. Atf4 (Cyclic AMP-dependent transcription factor ATF-4) acts on [this gene product] [ARN; PMID 20038797]
7. Atg7 activates [this gene product] [SPIKE; PMID 11265251]
8. Capn1 activates (majority of sources) or inhibits [this gene product] [InnateDB, SPIKE; PMID 16998475]
9. Capn2 (Calpain-2 catalytic subunit) activates (majority of sources) or inhibits [this gene product] [InnateDB, SPIKE; PMID 16998475]
10. Ddit3 acts on [this gene product] [ARN; PMID 20038797]
11. Fadd activates [this gene product] [InnateDB, SPIKE; PMID 15778222]
12. Tp63 (Tumor protein 63) acts on [this gene product] [ARN; PMID 22356768]
13. Tufm (Elongation factor Tu, mitochondrial) inhibits [this gene product] [SIGNOR; PMID 33113344]
14. Wdfy3 activates [this gene product] [InnateDB, IntAct, Lit-BM-17, SIGNOR; PMID 20417604]
15. Signalling regulators without a cited paper, each activates [this gene product]: A0A9K3Y872, Cfb, Nod2, Q6MG79 [KEGG]
16. A0A0G2JSI8 regulates transcription of [this gene product] [HTRIdb; PMID 20610535]
17. Atf4 (Cyclic AMP-dependent transcription factor ATF-4) induces transcription of [this gene product] [TRRUST, DoRothEA confidence D; PMID 20038797]
18. Ddit3 induces transcription of [this gene product] [TRRUST, DoRothEA confidence D; PMID 20038797]
19. Foxp3 regulates transcription of [this gene product] [HTRIdb; PMID 20554955]
20. Phosphorylation at Thr75 by A6JJR8 [PhosphoSite, RLIMS-P, Sparser; PMID 23235332, 25484070]
21. Phosphorylation at Thr101 by A0A8I6A2T9 [PhosphoSite, REACH, SIGNOR, Sparser; PMID 32186433, 33796531, 36528756]
22. Binding partners, no direction known: A6HLW0 [DIP, InnateDB; PMID 17709747]; A6JFI0 [IntAct, Lit-BM-17; PMID 23262492, 23392225]; Atg16l2 [HINT, InnateDB; PMID 20562859, 22082872, 31636955, 33961781, 21575909]; Atg3 [HINT, InnateDB; PMID 20562859, 24186333, 33961781, 35271311, 12207896]; [this gene product] [HINT, HPRD; PMID 20562859, 24191030, 25484072, 26812546, 28994404, 11825910]; Ccdc12 [HINT, HuRI, IntAct; PMID 20562859, 33961781, 32296183]; Foxo1 [KEGG]; Mavs [DIP, InnateDB, IntAct, Wang; PMID 17709747]; Optn [HINT, SPIKE; PMID 27879200, 29133525, 17353931]; Rig1 [DIP, InnateDB, Wang; PMID 17709747]; Tecpr1 [HINT, HuRI, InnateDB, IntAct, Lit-BM-17; PMID 20562859, 21575909, 25484072, 31636955, 33961781, 32296183, 22342342]; Tekt4 [HuRI, IntAct; PMID 31515488, 32296183]; Tkt [SPIKE; PMID 20562859]; Uchl1 [HINT, IntAct, SPIKE; PMID 17353931, 32814053, 17145710]

Target: Atg5
Identifier: Q3MQ06
Protein name: Autophagy protein 5